# Leishmania infantum JPCM5

Carbohydrate-active enzymes of this genome, by CAZy family (locus or protein name [GenBank protein]).
Taxonomy ID: 435258
Lineage: cellular organisms; Eukaryota; Discoba; Euglenozoa; Kinetoplastea; Metakinetoplastina; Trypanosomatida; Trypanosomatidae; Leishmaniinae; Leishmania; Leishmania; Leishmania donovani species complex; Leishmania infantum
Glycoside Hydrolases (GH) in 13 proteins; GlycosylTransferases (GT) in 49 proteins; Carbohydrate Esterases (CE) in 2 proteins; Carbohydrate-Binding Modules (CBM) in 1 proteins

GH18 (1): LinJ16.0820 [CAM66960.1]
GH31 (2): LinJ18.0090 [CAM67062.1]; LinJ36.7060 [CAM73155.1]
GH32 (6): LinJ04.0310 [CAM65054.1]; LinJ04.0320 (probable fragment) [CAM65055.1]; LinJ23.1020 [CAM68208.1]; LinJ23.1030 [CAM68209.1]; LinJ27.1970 [CAM69189.1]; LinJ35.0730 [CAM71972.1]
GH63 (1): LinJ28.2290 [CAM69456.1]
GH65 (2): LinJ34.1800 [CAM71651.1]; LinJ36.5800 [CAM73030.1]
GH85 (1): LinJ30.0410 / LINJ_33_2390 [CBZ08944.1]
GT1+GT1 (1): LinJ30.0860 [CAM69949.1]
GT2 (1): LinJ36.2440 [CAM72694.1]
GT4 (6): LinJ16.0990 [CAM66977.1]; LinJ31.2260 [CAM70542.1]; LinJ31.2390 [CAM70555.1]; LinJ33.1770 [CAM71340.1]; LinJ34.1840 [CAM71655.1]; LinJ35.5180 [CAM72418.1]
GT11 (1): LinJ01.0100 [CAM65161.1]
GT22 (2): LinJ12.0140 [CAM66323.1]; LinJ36.1430 [CAM72592.1]
GT24 (1): LINJ_29_2230 [CAM69787.2]
GT25 (2): LinJ13.0860 [CAM66488.1]; LinJ36.3320 [CAM72782.1]
GT33 (1): LinJ18.0900 [CAM67143.1]
GT40 (4): LinJ25.0010 [CAM68469.1]; LinJ26.0520 [CAM68772.1]; LinJ33.0330 [CAM71195.1]; LINJ_32_4140 (Lpg1G) [CBZ08923.1]
GT50 (1): LinJ30.2370 [CAM70100.1]
GT58 (1): LinJ36.4580 [CAM72908.1]
GT60 (2): LinJ02.0710 [CAM65307.1]; LinJ17.1140 [CAM59798.1]
GT66 (4): LinJ35.1220 [CAM72021.1]; LinJ35.1230 [CAM72022.1]; LinJ35.1240 (probable fragment) [CAM72023.1]; LINJ_35_1170 [CBZ08997.1]
GT67 (11): LinJ02.0140 [CAM65250.1]; LinJ02.0150 [CAM65251.1]; LinJ02.0160 (probable fragment) [CAM65252.1]; LINJ_02_0180 (Scgr2) [CAM65304.2]; LinJ02.0700 [CAM65306.1]; LinJ02.0720 [CAM65308.1]; LinJ14.1500 [CAM66710.1]; LinJ21.1920 [CAM67934.1]; LinJ31.3950 [CAM70711.1]; LinJ35.0010 [CAM71901.1]; LINJ_35_0010 (Scg7) [CAM71910.2]
GT76 (1): LINJ_18_0960 [CAM67149.1]
GT79 (2): LinJ02.0690 [CAM65305.1]; LinJ34.0530 [CAM71524.1]
GT108 (7): LINJ_10_1430 [CAM66154.1]; LINJ_10_1370 [CAM66148.1]; LINJ_10_1400 [CAM66151.1]; LINJ_10_1410 [CAM66152.1]; LINJ_10_1380 [CAM66149.1]; LINJ_10_1420 [CAM66153.1]; LINJ_10_1390 [CAM66150.1]
GTnc (1): LINJ_02_0300 [CAM65261.1]
CE9 (1): LINJ_36_0040 [CAM72713.1]
CEnc (1): LinJ20.1200 [CAM67498.1]
CBM48 (1): LinJ23.0520 [CAM68155.1]